A KEGG organism pathway
Organism: Limosilactobacillus oris (Prokaryotes > Bacteria > Bacilli > Limosilactobacillus)
Derived from the reference map by orthology, which does not show that the pathway is active here.

Reactions
  L-Methionine => S-Adenosyl-L-methionine. Orthophosphate + Diphosphate + S-Adenosyl-L-methionine <=> ATP + L-Methionine + H2O (R00177, EC 2.5.1.6). Catalysed by S-adenosylmethionine synthetase: AYI71_12110.
  cis-beta-D-Glucosyl-2-hydroxycinnamate => cis-2-Hydroxycinnamate. cis-beta-D-Glucosyl-2-hydroxycinnamate + H2O <=> cis-2-Hydroxycinnamate + D-Glucose (R04998, EC 3.2.1.21). Catalysed by beta-glucosidase: AYI71_03155, AYI71_07145.

This pathway is Biosynthesis of various plant secondary metabolites - Limosilactobacillus oris.
KEGG pathway lor00999
Class: Metabolism > Biosynthesis of other secondary metabolites
